Organism: Oryza sativa ssp. indica
Source: MapMan bin assignment (PLAZA 5.0)

Genes assigned to this bin (1):
- OsR498G0612315800.01

MapMan bin: Protein biosynthesis > ribosome biogenesis > large ribosomal subunit (LSU) > LSU processome > pre-60S ribosomal subunit nuclear export > NOC export complexes > component NOC3
Identifier: 17.1.2.2.2.1.3
Parent bin: Protein biosynthesis > ribosome biogenesis > large ribosomal subunit (LSU) > LSU processome > pre-60S ribosomal subunit nuclear export > NOC export complexes
